Carbohydrate-active enzymes of one genome, by CAZy family (locus or protein name [GenBank protein]).
Glycoside Hydrolases (GH) in 35 proteins; GlycosylTransferases (GT) in 38 proteins; Polysaccharide Lyases (PL) in 2 proteins; Carbohydrate Esterases (CE) in 5 proteins; Auxiliary Activitys (AA) in 2 proteins; Carbohydrate-Binding Modules (CBM) in 13 proteins

GH2
  ACSYS9_002048 [XYU45684.1]
GH3
  ACSYS9_003548 (NagZ) [XYU42529.1]
  ACSYS9_002876 [XYU41902.1]
  ACSYS9_000375 [XYU44111.1]
GH5
  ACSYS9_001220 [XYU44904.1]
GH13
  ACSYS9_001075 [XYU44765.1]
  ACSYS9_001080 [XYU44770.1]
GH15
  ACSYS9_003854 [XYU46159.1]
GH16
  ACSYS9_004281 [XYU43233.1]
GH18
  ACSYS9_003392 [XYU42380.1]
GH19
  ACSYS9_002955 [XYU41974.1]
GH20
  ACSYS9_004139 [XYU43095.1]
GH23
  ACSYS9_004123 [XYU46171.1]
  ACSYS9_001423 [XYU45095.1]
  ACSYS9_000454 [XYU44189.1]
GH23+CBM50
  ACSYS9_003443 [XYU42427.1]
  ACSYS9_000893 [XYU44595.1]
GH24
  ACSYS9_003776 [XYU42752.1]
GH31+CBM32+CBM51
  ACSYS9_004617 [XYU43549.1]
GH73
  ACSYS9_002172 (FlgJ) [XYU45795.1]
GH92
  ACSYS9_002671 [XYU41702.1]
  ACSYS9_002043 [XYU45679.1]
  ACSYS9_004051 [XYU43015.1]
GH97
  ACSYS9_001077 [XYU44767.1]
GH102
  ACSYS9_000114 [XYU43875.1]
GH103
  ACSYS9_004808 [XYU43722.1]
  ACSYS9_004160 (MltB) [XYU43115.1]
GH109
  ACSYS9_004615 [XYU43547.1]
GH144
  ACSYS9_003252 [XYU42252.1]
GH186
  ACSYS9_000044 [XYU43807.1]
GHnc
  ACSYS9_000179 [XYU43933.1]
  ACSYS9_001520 [XYU45185.1]
  ACSYS9_004862 [XYU46240.1]
GT1
  ACSYS9_004751 [XYU43677.1]
GT2
  ACSYS9_004326 [XYU43274.1]
  ACSYS9_003288 (PgaC) [XYU42285.1]
  ACSYS9_003639 [XYU42617.1]
  ACSYS9_004718 [XYU43646.1]
  ACSYS9_000600 [XYU44330.1]
  ACSYS9_004762 [XYU43687.1]
  ACSYS9_000542 (fragment) [XYU44274.1]
  ACSYS9_004247 (MdoH) [XYU43200.1]
  ACSYS9_000545 [XYU44277.1]
  ACSYS9_002503 [XYU41540.1]
GT2+GTnc
  ACSYS9_003732 [XYU42708.1]
GT4
  ACSYS9_001904 [XYU45542.1]
  ACSYS9_000543 [XYU44275.1]
  ACSYS9_001903 [XYU45541.1]
  ACSYS9_003422 [XYU42406.1]
  ACSYS9_004327 [XYU43275.1]
  ACSYS9_000856 [XYU44569.1]
  ACSYS9_004049 [XYU43013.1]
GT9
  ACSYS9_000901 [XYU44602.1]
GT20
  ACSYS9_003855 (OtsA) [XYU42828.1]
GT28
  ACSYS9_000647 (MurG) [XYU44374.1]
GT30
  ACSYS9_004045 (WaaA) [XYU43009.1]
GT41
  ACSYS9_000761 [XYU44482.1]
GT51
  ACSYS9_003640 (MtgA) [XYU42618.1]
  ACSYS9_003937 [XYU42906.1]
  ACSYS9_003603 (PbpC) [XYU42582.1]
  ACSYS9_003731 (MrcB) [XYU42707.1]
GT119
  ACSYS9_000646 (FtsW) [XYU44373.1]
  ACSYS9_004162 (RodA) [XYU43116.1]
  ACSYS9_004161 (RodA) [XYU46173.1]
GT121
  ACSYS9_001224 [XYU44906.1]
  ACSYS9_004048 [XYU43012.1]
GTnc
  ACSYS9_000599 [XYU44329.1]
  ACSYS9_001905 (fragment) [XYU45543.1]
  ACSYS9_000609 [XYU44338.1]
  ACSYS9_001225 [XYU44907.1]
PL6
  ACSYS9_002569 [XYU41602.1]
PL17
  ACSYS9_002570 [XYU41603.1]
CE4
  ACSYS9_004075 (fragment) [XYU43035.1]
CE4+GH153
  ACSYS9_003287 (PgaB) [XYU42284.1]
CE9
  ACSYS9_004133 (NagA) [XYU43089.1]
  ACSYS9_004622 (NagA) [XYU43554.1]
CE11
  ACSYS9_000653 (LpxC) [XYU44379.1]
AA10+CBM73
  ACSYS9_004676 [XYU43606.1]
  ACSYS9_004675 [XYU43605.1]
CBM12+GH18
  ACSYS9_000584 [XYU44315.1]
CBM32
  ACSYS9_001875 [XYU45515.1]
  ACSYS9_003248 [XYU42249.1]
CBM50
  ACSYS9_004434 [XYU43381.1]
  ACSYS9_003496 [XYU42477.1]
  ACSYS9_001632 [XYU45285.1]
  ACSYS9_004332 [XYU43280.1]

Together, these records describe Stenotrophomonas sp. STK17_22.